A KEGG organism pathway
Organism: Electrophorus electricus (electric eel) (Eukaryotes > Animals > Fishes > Gymnotiformes)
Derived from the reference map by orthology, which does not show that the pathway is active here.

## Genes
cdk7 (113574991): cyclin-dependent kinase 7 [K02202; EC 2.7.11.22, 2.7.11.23]
pole (113585582): LOW QUALITY PROTEIN: DNA polymerase epsilon catalytic subunit A [K02324; EC 2.7.7.7]
pole2 (113571395): DNA polymerase epsilon subunit 2-like [K02325; EC 2.7.7.7]
pole3 (113570179): DNA polymerase epsilon subunit 3 [K02326; EC 2.7.7.7]
pold1 (113589853): LOW QUALITY PROTEIN: DNA polymerase delta catalytic subunit [K02327; EC 2.7.7.7]
pold2 (113591389): DNA polymerase delta subunit 2 [K02328]
polr2a (113584166): DNA-directed RNA polymerase II subunit RPB1 isoform X1 [K03006; EC 2.7.7.6]
polr2l (113569872): DNA-directed RNA polymerases I, II, and III subunit RPABC5 [K03007]
polr2j (113573764): DNA-directed RNA polymerase II subunit RPB11 [K03008]
polr2k (113573587): DNA-directed RNA polymerases I, II, and III subunit RPABC4 [K03009]
polr2b (113587939): DNA-directed RNA polymerase II subunit RPB2 [K03010; EC 2.7.7.6]
polr2c (113581792): DNA-directed RNA polymerase II subunit RPB3 [K03011]
polr2d (113589211): DNA-directed RNA polymerase II subunit RPB4 [K03012]
polr2e (113585969): DNA-directed RNA polymerases I, II, and III subunit RPABC1 [K03013]
polr2f (113587900): DNA-directed RNA polymerases I, II, and III subunit RPABC2 [K03014]
polr2g (113572923): DNA-directed RNA polymerase II subunit RPB7 [K03015]
polr2h (113585743): DNA-directed RNA polymerases I, II, and III subunit RPABC3 [K03016]
polr2i (113567486): DNA-directed RNA polymerase II subunit RPB9 [K03017]
gtf2h1 (113583560): general transcription factor IIH subunit 1 [K03141]
gtf2h2 (113583510): general transcription factor IIH subunit 2-like protein [K03142]
gtf2h3 (113576917): general transcription factor IIH subunit 3 isoform X1 [K03143]
113569258: general transcription factor IIH subunit 4-like [K03144]
gtf2h4 (113583415): general transcription factor IIH subunit 4 [K03144]
pold3 (113573931): DNA polymerase delta subunit 3 [K03504]
pold4 (113571522): DNA polymerase delta subunit 4 [K03505]
pole4 (113574467): DNA polymerase epsilon subunit 4 [K03506; EC 2.7.7.7]
rbx1 (113583718): E3 ubiquitin-protein ligase RBX1 [K03868; EC 2.3.2.32]
pcna (113582494): proliferating cell nuclear antigen [K04802]
ccnh (113572896): cyclin-H isoform X1 [K06634]
rpa1 (113569736): replication factor A1 [K07466]
ddb2 (113585066): DNA damage-binding protein 2 [K10140]
ercc8 (113580050): DNA excision repair protein ERCC-8 isoform X1 [K10570]
cul4a (113577191): cullin-4A isoform X1 [K10609]
cul4b (113582673): cullin-4B [K10609]
ddb1 (113570846): DNA damage-binding protein 1 [K10610]
113577231: replication factor A2 [K10739]
rpa2 (113588161): replication factor A2 [K10739]
rpa3 (113585696): replication factor A3 [K10740]
lig1 (113588962): DNA ligase 1 [K10747; EC 6.5.1.1, 6.5.1.6, 6.5.1.7]
rfc1 (113579949): replication factor C subunit 1 [K10754]
rfc2 (113574957): replication factor C subunit 2 isoform X1 [K10755]
rfc4 (113578669): replication factor C subunit 4 [K10755]
rfc3 (113571780): replication factor C subunit 3 [K10756]
rfc5 (113577789): replication factor C subunit 5 [K10756]
xpc (113575877): xeroderma pigmentosum group C-complementing protein [K10838]
rad23ab (113577820): UV excision repair protein RAD23 homolog B-like [K10839]
rad23aa (113585037): UV excision repair protein RAD23 homolog A-like [K10839]
rad23b (113585654): UV excision repair protein RAD23 homolog B [K10839]
cetn2 (113576541): centrin-2 isoform X1 [K10840]
ercc6 (113583695): DNA excision repair protein ERCC-6 [K10841]
mnat1 (113576236): CDK-activating kinase assembly factor MAT1 isoform X1 [K10842]
ercc3 (113584098): general transcription and DNA repair factor IIH helicase subunit XPB [K10843; EC 5.6.2.4]
ercc2 (113569696): general transcription and DNA repair factor IIH helicase subunit XPD [K10844; EC 5.6.2.3]
gtf2h5 (113570586): general transcription factor IIH subunit 5 [K10845]
ercc5 (113576745): DNA excision repair protein ERCC-5 [K10846]
xpa (113583548): DNA-repair protein complementing XP-A cells [K10847]
ercc4 (113574893): DNA excision repair protein ERCC-4 [K10848; EC 3.1.-.-]
ercc1 (113587564): DNA excision repair protein ERCC-1 [K10849]
polr2m (113575731): DNA-directed RNA polymerase II subunit GRINL1A [K21987]
uvssa (113576537): UV-stimulated scaffold protein A [K23720]

Name of this pathway: Nucleotide excision repair - Electrophorus electricus (electric eel)
KEGG pathway eee03420
Class: Genetic Information Processing > Replication and repair
